Phospholipid biosynthesis in Desulfosediminicola ganghwensis IMCC35004

Genome GCF_005116675.2 (Thermodesulfobacteriota); 7 of 8 orthologous groups present.

- PlsC, 1-acyl-sn-glycerol-3-phosphate acyltransferase (COG0204; EC 2.3.1.51): FCL45_RS00080 (WP_136795274.1, 963 aa), FCL45_RS05715 (WP_217907678.1, 189 aa), FCL45_RS06255 (WP_136798564.1, 263 aa), FCL45_RS09575 (WP_136798864.1, 1304 aa), FCL45_RS23070 (WP_136795698.1, 264 aa)
- CdsA, CDP-diglyceride synthetase (COG0575; EC 2.7.7.41): FCL45_RS21725 (WP_136798052.1, 268 aa)
- Cls, Phosphatidylserine/phosphatidylglycerophosphate/cardiolipin synthase (COG1502; EC 2.7.8.8): FCL45_RS09145 (WP_136799493.1, 395 aa), FCL45_RS12245 (WP_136796506.1, 483 aa), FCL45_RS12445 (WP_136796542.1, 526 aa), FCL45_RS19280 (WP_136797693.1, 497 aa)
- Psd, Phosphatidylserine decarboxylase (COG0688; EC 4.1.1.65): FCL45_RS04450 (WP_136799140.1, 339 aa), FCL45_RS07945 (WP_136797261.1, 474 aa), FCL45_RS19695 (WP_136799780.1, 220 aa)
- PgsA, Phosphatidylglycerophosphate synthase (COG0558; EC 2.7.8.5): FCL45_RS00275 (WP_136795310.1, 209 aa), FCL45_RS01135 (WP_136795470.1, 184 aa), FCL45_RS18295 (WP_136798517.1, 434 aa)
- PgpA, Phosphatidylglycerophosphatase A (COG1267; EC 3.1.3.27): FCL45_RS04405 (WP_228721490.1, 168 aa)
- PgpB, Membrane-associated phospholipid phosphatase (COG0671; EC 3.1.3.27): FCL45_RS11015 (WP_136796907.1, 158 aa)
Not found in this genome: PlsB (COG2937)
